A KEGG organism pathway
Organism: Thermus oshimai (Prokaryotes > Bacteria > Deinococcota > Thermus)
Projected from a reference pathway through KEGG orthologs, so not all of it need apply to this organism.

[Reaction sequence 1]
1. D-Glyceraldehyde 3-phosphate + Pyruvate <=> 1-Deoxy-D-xylulose 5-phosphate. Pyruvate + D-Glyceraldehyde 3-phosphate <=> 1-Deoxy-D-xylulose 5-phosphate + CO2 (R05636, EC 2.2.1.7). Catalysed by 1-deoxy-D-xylulose-5-phosphate synthase: Theos_1998.
2. 1-Deoxy-D-xylulose 5-phosphate => 2-C-Methyl-D-erythritol 4-phosphate. 2-C-Methyl-D-erythritol 4-phosphate + NADP+ <=> 1-Deoxy-D-xylulose 5-phosphate + NADPH + H+ (R05688, EC 1.1.1.267). Catalysed by 1-deoxy-D-xylulose-5-phosphate reductoisomerase: Theos_1333.
3. 2-C-Methyl-D-erythritol 4-phosphate => 4-(Cytidine 5'-diphospho)-2-C-methyl-D-erythritol. 2-C-Methyl-D-erythritol 4-phosphate + CTP <=> 4-(Cytidine 5'-diphospho)-2-C-methyl-D-erythritol + Diphosphate (R05633, EC 2.7.7.60). Catalysed by 2-C-methyl-D-erythritol 4-phosphate cytidylyltransferase: Theos_2070.
4. 4-(Cytidine 5'-diphospho)-2-C-methyl-D-erythritol => 2-Phospho-4-(cytidine 5'-diphospho)-2-C-methyl-D-erythritol. 4-(Cytidine 5'-diphospho)-2-C-methyl-D-erythritol + ATP <=> 2-Phospho-4-(cytidine 5'-diphospho)-2-C-methyl-D-erythritol + ADP (R05634, EC 2.7.1.148). Catalysed by 4-diphosphocytidyl-2-C-methyl-D-erythritol kinase: Theos_2069.
5. 2-Phospho-4-(cytidine 5'-diphospho)-2-C-methyl-D-erythritol => 2-C-Methyl-D-erythritol 2,4-cyclodiphosphate. 2-Phospho-4-(cytidine 5'-diphospho)-2-C-methyl-D-erythritol <=> 2-C-Methyl-D-erythritol 2,4-cyclodiphosphate + CMP (R05637, EC 4.6.1.12). Catalysed by 2-C-methyl-D-erythritol 2,4-cyclodiphosphate synthase: Theos_1898.
6. 2-C-Methyl-D-erythritol 2,4-cyclodiphosphate => 1-Hydroxy-2-methyl-2-butenyl 4-diphosphate. 2-C-Methyl-D-erythritol 2,4-cyclodiphosphate + 2 Reduced ferredoxin <=> 1-Hydroxy-2-methyl-2-butenyl 4-diphosphate + H2O + 2 Oxidized ferredoxin (R08689, EC 1.17.7.1). Catalysed by (E)-4-hydroxy-3-methylbut-2-enyl-diphosphate synthase: Theos_0205. Alternatively: 1-Hydroxy-2-methyl-2-butenyl 4-diphosphate + H2O + Oxidized flavodoxin <=> 2-C-Methyl-D-erythritol 2,4-cyclodiphosphate + Reduced flavodoxin (R10859, EC 1.17.7.3). Catalysed by (E)-4-hydroxy-3-methylbut-2-enyl-diphosphate synthase: Theos_0205.
7. 1-Hydroxy-2-methyl-2-butenyl 4-diphosphate => Isopentenyl diphosphate. 1-Hydroxy-2-methyl-2-butenyl 4-diphosphate + 2 Reduced ferredoxin + 2 H+ <=> Isopentenyl diphosphate + 2 Oxidized ferredoxin + H2O (R05884, EC 1.17.7.4). Catalysed by 4-hydroxy-3-methylbut-2-en-1-yl diphosphate reductase: Theos_1883.
8. Isopentenyl diphosphate <=> Dimethylallyl diphosphate (R01123, EC 5.3.3.2). Catalysed by isopentenyl-diphosphate Delta-isomerase: Theos_0052.

[Reaction sequence 2]
1. Dimethylallyl diphosphate + Isopentenyl diphosphate => Geranyl diphosphate. Dimethylallyl diphosphate + Isopentenyl diphosphate <=> Diphosphate + Geranyl diphosphate (R01658, EC 2.5.1.1). Catalysed by geranylgeranyl diphosphate synthase, type II: Theos_1886.
2. Geranyl diphosphate + Isopentenyl diphosphate => trans,trans-Farnesyl diphosphate. Geranyl diphosphate + Isopentenyl diphosphate <=> Diphosphate + trans,trans-Farnesyl diphosphate (R02003, EC 2.5.1.10). Catalysed by geranylgeranyl diphosphate synthase, type II: Theos_1886.
3. trans,trans-Farnesyl diphosphate + Isopentenyl diphosphate => Geranylgeranyl diphosphate. trans,trans-Farnesyl diphosphate + Isopentenyl diphosphate <=> Diphosphate + Geranylgeranyl diphosphate (R02061, EC 2.5.1.29). Catalysed by geranylgeranyl diphosphate synthase, type II: Theos_1886.

[Further reactions]
* Acetyl-CoA <=> Acetoacetyl-CoA. 2 Acetyl-CoA <=> CoA + Acetoacetyl-CoA (R00238, EC 2.3.1.9). Catalysed by acetyl-CoA C-acetyltransferase: Theos_0785.
* trans-Anhydromevalonate 5-phosphate => Isopentenyl phosphate. trans-Anhydromevalonate 5-phosphate <=> Isopentenyl phosphate + CO2 (R12895, EC 4.1.1.126). Catalysed by flavin prenyltransferase: Theos_1943.
* Geranyl diphosphate + Isopentenyl diphosphate => 2-cis,6-trans-Farnesyl diphosphate. Geranyl diphosphate + Isopentenyl diphosphate <=> 2-cis,6-trans-Farnesyl diphosphate + Diphosphate (R08528, EC 2.5.1.68). Catalysed by short-chain Z-isoprenyl diphosphate synthase: Theos_1941.
* 1-Hydroxy-2-methyl-2-butenyl 4-diphosphate => Dimethylallyl diphosphate. Dimethylallyl diphosphate + 2 Oxidized ferredoxin + H2O <=> 1-Hydroxy-2-methyl-2-butenyl 4-diphosphate + 2 Reduced ferredoxin + 2 H+ (R08210, EC 1.17.7.4). Catalysed by 4-hydroxy-3-methylbut-2-en-1-yl diphosphate reductase: Theos_1883.
* trans,trans-Farnesyl diphosphate => all-trans-Octaprenyl diphosphate. trans,trans-Farnesyl diphosphate + 5 Isopentenyl diphosphate <=> all-trans-Octaprenyl diphosphate + 5 Diphosphate (R09248, EC 2.5.1.90). Catalysed by octaprenyl-diphosphate synthase: Theos_0314.

The pathway described above: Terpenoid backbone biosynthesis - Thermus oshimai
KEGG pathway tos00900
Class: Metabolism > Metabolism of terpenoids and polyketides

[Modules complete in this genome]
* C10-C20 isoprenoid biosynthesis, bacteria (M00364)
* C5 isoprenoid biosynthesis, non-mevalonate pathway (M00096)
